Isopentenyl diphosphate biosynthesis via DXP pathway in Thermosediminibacter oceani DSM 16646

Class: Isoprenoid biosynthesis. Proteins placed by automatic annotation (unreviewed entries).

Sub-pathway: isopentenyl diphosphate from 1-deoxy-D-xylulose 5-phosphate
Step 2 of 6: 2-C-methyl-D-erythritol 4-phosphate cytidylyltransferase (EC 2.7.7.60). Genes: ispD (Toce_2118, D9S0H4)
  2-C-methyl-D-erythritol 4-phosphate + CTP + H(+) = 4-CDP-2-C-methyl-D-erythritol + diphosphate [RHEA:13429]
Step 3 of 6: 4-(cytidine 5'-diphospho)-2-C-methyl-D-erythritol kinase (EC 2.7.1.148). Genes: ispE (Toce_0043, D9RZE2)
  4-CDP-2-C-methyl-D-erythritol + ATP = 4-CDP-2-C-methyl-D-erythritol 2-phosphate + ADP + H(+) [RHEA:18437]
Step 4 of 6: 2-C-methyl-D-erythritol 2,4-cyclodiphosphate synthase (EC 4.6.1.12). Genes: ispF (Toce_2117, D9S0H3)
  4-CDP-2-C-methyl-D-erythritol 2-phosphate = 2-C-methyl-D-erythritol 2,4-cyclic diphosphate + CMP [RHEA:23864]
Step 5 of 6: (E)-4-hydroxy-3-methylbut-2-enyl-diphosphate synthase (flavodoxin) (EC 1.17.7.3). Genes: ispG (Toce_1249, D9S3M8)
  (2E)-4-hydroxy-3-methylbut-2-enyl diphosphate + oxidized [flavodoxin] + H2O + 2 H(+) = 2-C-methyl-D-erythritol 2,4-cyclic diphosphate + reduced [flavodoxin] [RHEA:43604]
Step 6 of 6: 4-hydroxy-3-methylbut-2-enyl diphosphate reductase (EC 1.17.7.4). Genes: ispH (Toce_1156, D9S3E0)
  dimethylallyl diphosphate + 2 oxidized [2Fe-2S]-[ferredoxin] + H2O = (2E)-4-hydroxy-3-methylbut-2-enyl diphosphate + 2 reduced [2Fe-2S]-[ferredoxin] + 2 H(+) [RHEA:24825]
  isopentenyl diphosphate + 2 oxidized [2Fe-2S]-[ferredoxin] + H2O = (2E)-4-hydroxy-3-methylbut-2-enyl diphosphate + 2 reduced [2Fe-2S]-[ferredoxin] + 2 H(+) [RHEA:24488]
